Organism: Alteromonas portus. Proteins placed by automatic annotation (unreviewed entries).

Member: phosphogluconate dehydratase (EC 4.2.1.12). Genes: edd (E5672_14560, A0A4U0ZCQ8)
  6-phospho-D-gluconate = 2-dehydro-3-deoxy-6-phospho-D-gluconate + H2O [RHEA:17277]

Pathway: Entner-Doudoroff pathway (carbohydrate metabolism) in Alteromonas portus.
